Protein modification > glycosylation > O-linked glycosylation > hydroxyproline O-linked glycosylation > arabinosyltransferase (RRA)
Cardamine hirsuta, MapMan bin assignment (PLAZA 5.0)

Identifier: 18.1.2.1.4
Parent bin: Protein modification > glycosylation > O-linked glycosylation > hydroxyproline O-linked glycosylation

Genes assigned to this bin (2):
- CARHR019950
- CARHR068430
